Gut microbiome atlas model msp_0786, a genome-scale metabolic model of unclassified Muribaculaceae (metagenomic species pangenome msp_0786): subsystems with one or two reactions
The model file names no subsystems; reactions are grouped by the subsystem or pathway that their identifiers have in BiGG, VMH, KEGG or MetaCyc, so a group may be only a fragment of its pathway.

(aminomethyl)phosphonate degradation
1. Pyrophosphate phosphohydrolase (rxn00001), EC 3.6.1.1
   H2O + PPi => 2 Phosphate + 2 H+  (cytosol)

pyruvate fermentation to acetate and lactate I
1. pyruvate:NAD+ 2-oxidoreductase (CoA-acetylating) (rxn00154), EC 1.2.4.1, 1.8.1.4, 2.3.1.12, 1.2.1.51
   NAD + CoA + Pyruvate => NADH + CO2 + Acetyl-CoA  (cytosol)

Taurine and hypotaurine metabolism
1. Acetyl-CoA:orthophosphate acetyltransferase (rxn00173), EC 2.3.1.8
   Phosphate + Acetyl-CoA + H+ <=> CoA + Acetylphosphate  (cytosol)
2. ATP:acetate phosphotransferase (rxn00225), EC 2.7.2.1, 2.7.2.15
   ADP + Acetylphosphate => ATP + Acetate + H+  (cytosol)

superoxide radicals degradation
1. Superoxide:superoxide oxidoreductase (rxn00206), EC 1.15.1.1
   2 O2- => O2 + H2O2  (cytosol)

glucose and glucose-1-phosphate degradation
1. D-Glucose-1-phosphate phosphohydrolase (rxn00221), EC 3.1.3.10
   H2O + Glucose-1-phosphate => Phosphate + D-Glucose + H+  (cytosol)

D-Alanine metabolism
1. L-Alanine racemase (rxn00283), EC 5.1.1.1
   L-Alanine <=> D-Alanine  (cytosol)
2. D-AlanineD-Alanine ligase (ADP-forming) (rxn00851), EC 6.3.2.4
   ATP + 2 D-Alanine => ADP + Phosphate + H+ + Ala-Ala  (cytosol)

superpathway of chorismate metabolism
1. GTP 7,8-8,9-dihydrolase (rxn00299), EC 3.5.4.16
   H2O + GTP => Formate + H+ + 7,8-Dihydroneopterin 3'-triphosphate  (cytosol)

S-methyl-5-thio-alpha-D-ribose 1-phosphate degradation II
1. O-Acetyl-L-homoserine acetate-lyase (adding methanethiol) (rxn00453), EC 2.5.1.49, 4.2.99.10
   MTTL + O-Acetyl-L-homoserine => Acetate + L-Methionine + H+  (cytosol)

beta-alanine biosynthesis II
1. Propanoate:CoA ligase (AMP-forming) (rxn00674), EC 6.2.1.17, 6.2.1.1
   ATP + CoA + H+ + Propionate => PPi + AMP + Propionyl-CoA  (cytosol)

Carbon fixation in photosynthetic organisms
1. D-Fructose 6-phosphate:D-glyceraldehyde-3-phosphate glycolaldehyde (rxn00785), EC 2.2.1.1
   D-fructose-6-phosphate + Glyceraldehyde3-phosphate <=> D-Xylulose5-phosphate + D-Erythrose4-phosphate  (cytosol)
2. Sedoheptulose 1,7-bisphosphate D-glyceraldehyde-3-phosphate-lyase (rxn01334), EC 4.1.2.13
   Sedoheptulose 1,7-bisphosphate <=> Glycerone-phosphate + D-Erythrose4-phosphate  (cytosol)

Synthesis and degradation of ketone bodies
1. (S)-3-Hydroxy-3-methylglutaryl-CoA acetoacetate-lyase (rxn00991), EC 4.1.3.4
   HMG-CoA <=> Acetyl-CoA + Acetoacetate  (cytosol)

superpathway of (Kdo)2-lipid A biosynthesis
1. D-Arabinose-5-phosphate ketol-isomerase (rxn01117), EC 5.3.1.13
   D-Arabinose5-phosphate <=> D-Ribulose5-phosphate  (cytosol)

L-idonate degradation
1. D-Gluconate:NAD+ 5-oxidoreductase (rxn01276), EC 1.1.1.69
   NADH + H+ + 5-Dehydrogluconate => NAD + GLCN  (cytosol)
2. D-Gluconate:NADP+ 5-oxidoreductase (rxn01278), EC 1.1.1.69
   NADPH + H+ + 5-Dehydrogluconate => NADP + GLCN  (cytosol)

sedoheptulose bisphosphate bypass
1. ATP:Sedoheptulose 7-phosphate 1-phosphotransferase (rxn01343), EC 2.7.1.11
   ATP + Sedoheptulose7-phosphate => ADP + Sedoheptulose 1,7-bisphosphate  (cytosol)

L-lysine biosynthesis I
1. L-Aspartate-4-semialdehyde hydro-lyase (adding pyruvate and (rxn01644), EC 4.2.1.52
   Pyruvate + L-Aspartate4-semialdehyde => 2 H2O + H+ + Dihydrodipicolinate  (cytosol)

C5-Branched dibasic acid metabolism
1. Succinyl-CoA:citramalate CoA-transferase (rxn01734), EC 2.8.3.7
   Succinyl-CoA + Itaconate <=> Succinate + Itaconyl-CoA  (cytosol)

Cyanoamino acid metabolism
1. amygdalin beta-glucosidase (rxn02139), EC 3.2.1.117
   H2O + (R)-Amygdalin => D-Glucose + (R)-Prunasin  (cytosol)
2. (R)-Prunasin beta-D-glucohydrolase (rxn01860), EC 3.2.1.118
   H2O + (R)-Prunasin => D-Glucose + Mandelonitrile  (cytosol)

Lysine degradation
1. 5,10-Methylenetetrahydrofolate:glycine hydroxymethyltransferase (rxn02351), EC 2.1.2.1, 4.1.2.-
   Glycine + 4-Trimethylammoniobutanal <=> 3-Hydroxy-N6,N6,N6-trimethyl-L-lysine  (cytosol)

superpathway of seleno-compound metabolism
1. O3-Acetyl-L-serine acetate-lyase (adding hydrogen sulfide) (rxn02571), EC 2.5.1.47
   O-Acetyl-L-serine + Selenide <=> Acetate + H+ + Selenocysteine  (cytosol)

catechol degradation to beta-ketoadipate
1. 2,5-Dihydro-5-oxofuran-2-acetate lyase (decyclizing) (rxn02782), EC 5.5.1.1
   Muconolactone <=> H+ + cis,cis-Muconate  (cytosol)

D-Arginine and D-ornithine metabolism
1. D-threo-2,4-diaminopentanoate:NADP+ oxidoreductase(phosphorylating) (rxn02931), EC 1.2.1.12, 1.4.1.12
   H2O + NADP + 2,4-Diaminopentanoate <=> NADPH + NH3 + H+ + 2-Amino-4-oxopentanoate  (cytosol)

enterobacterial common antigen biosynthesis
1. dTDP-4-amino-4,6-dideoxy-D-galactose:2-oxoglutarate aminotransferase (rxn03066), EC 2.6.1.59, 2.6.1.33
   2-Oxoglutarate + dTDP-4-amino-4,6-dideoxy-D-galactose => L-Glutamate + dTDP-4-oxo-6-deoxy-D-glucose  (cytosol)
2. UDP-N-acetylglucosamine:undecaprenylphosphate N-acetylglucosamine -1-phosphate transferase (rxn08040), EC 2.7.8.33
   UDP-N-acetylglucosamine + Undecaprenylphosphate <=> UMP + Undecaprenyl diphospho N-acetyl-glucosamine  (cytosol)

lactose degradation II
1. 3-Ketolactose galactohydrolase (rxn03273), EC 3.2.1.23
   H2O + 3-Ketolactose => beta-D-Glucose + 3-Keto-beta-D-galactose  (cytosol)

Tyrosine metabolism
1. 3,4-Dihydroxyphenylethyleneglycol:NAD+ oxidoreductase (rxn03333), EC 1.1.1.1
   NADH + H+ + 3,4-Dihydroxymandelaldehyde => NAD + 3,4-Dihydroxyphenylethyleneglycol  (cytosol)

Phenylpropanoid biosynthesis
1. beta-D-Glucosyl-2-coumarinate glucohydrolase (rxn03402), EC 3.2.1.21
   H2O + beta-D-Glucosyl-2-coumarinate => D-Glucose + 2-Coumarinate  (cytosol)
2. S-adenosyl-L-methionine:caffeoyl-CoA 3-O-methyltransferase (rxn04432), EC 2.1.1.104
   S-Adenosyl-L-methionine + 5-Hydroxyferuloyl-CoA <=> S-Adenosyl-homocysteine + H+ + Sinapoyl-CoA  (cytosol)

Chlorocyclohexane and chlorobenzene degradation
1. Chloroacetic acid halidohydrolase (rxn03599), EC 3.8.1.2, 3.8.1.3
   H2O + Chloroacetic acid <=> H+ + Cl- + Glycolate  (cytosol)
2. rxn03691, EC 5.5.1.1
   H+ + 3-Chloro-cis,cis-muconate <=> CO2 + Cl- + Protoanemonin  (cytosol)

Toluene degradation
1. 4-Methylmuconolactone lyase (decyclizing) (rxn03612), EC 5.5.1.1
   4-Methylmuconolactone <=> H+ + 3-Methyl-cis,cis-muconate  (cytosol)

Styrene degradation
1. 2-Hydroxy-6-oxoocta-2,4,7-trienoate formylhydrolase (rxn03663), EC 3.7.1.9
   H2O + 2-Hydroxy-6-oxoocta-2,4,7-trienoate => H+ + Acrylate + Oxopent-4-enoate  (cytosol)
2. AMID5 (rxn03839), EC 3.5.1.4
   H2O + Acrylamide => NH3 + Acrylate  (cytosol)

Dioxin degradation
1. 2-Hydroxy-6-oxo-(2'-aminophenyl)-hexa-2,4-dienoate benzoylhydrolase (rxn03666), EC 3.7.1.-
   H2O + 2-Hydroxy-6-oxo-(2'-aminophenyl)-hexa-2,4-dienoate => H+ + Anthranilate + Oxopent-4-enoate  (cytosol)

Ethylbenzene degradation
1. 2-Hydroxy-6-oxo-octa-2,4-dienoate acylhydrolase (rxn03667), EC 3.7.1.-
   H2O + 2-Hydroxy-6-oxo-octa-2,4-dienoate => H+ + Propionate + Oxopent-4-enoate  (cytosol)

poly(ribitol phosphate) wall teichoic acid biosynthesis I (B. subtilis)
1. UDP-N-acetyl-D-mannosamine:N-acetyl-beta-D- (rxn03852), EC 2.4.1.187
   UDP-N-acetyl-D-mannosamine + Undecaprenyl diphospho N-acetyl-glucosamine <=> UDP + N-Acetyl-beta-D-mannosaminyl-1,4-N-acetyl-D- glucosaminyldiphosphoundecaprenol  (cytosol)

Butirosin and neomycin biosynthesis
1. FMNH2:NAD+ oxidoreductase (rxn03974), EC 1.5.1.29
   NADH + FMN + H+ => NAD + FMNH2  (cytosol)
2. FMNH2:NADP+ oxidoreductase (rxn03975), EC 1.5.1.29
   NADPH + FMN + H+ => NADP + FMNH2  (cytosol)

Xylene degradation
1. 2-Hydroxy-5-methyl-cis,cis-muconic-semialdehyde formylhydrolase (rxn04096), EC 3.7.1.9
   H2O + 2-Hydroxy-5-methyl-cis,cis-muconic semialdehyde => Formate + H+ + 2-Hydroxy-cis-hex-2,4-dienoate  (cytosol)

Polyketide sugar unit biosynthesis
1. rxn04285, EC 2.6.1.89
   2-Oxoglutarate + dTDP-3-amino-3,6-dideoxy-D-glucose => L-Glutamate + dTDP-3-oxo-6-deoxy-D-glucose  (cytosol)
2. rxn04288, EC 2.6.1.-
   2-Oxoglutarate + dTDP-3-amino-3,4,6-trideoxy-D-glucose => L-Glutamate + dTDP-3-oxo-4,6-dideoxy-D-glucose  (cytosol)

Biosynthesis of ansamycins
1. sedoheptulose-7-phosphate:D-glyceraldehyde-3-phosphate (rxn04443), EC 2.2.1.1
   ribose-5-phosphate + Aminofructose 6-phosphate => Sedoheptulose7-phosphate + Iminoerythrose 4-phosphate  (cytosol)

Naphthalene degradation
1. alcohol:NAD+ oxidoreductase (rxn04726), EC 1.1.1.1
   NADH + H+ + 1-Naphthaldehyde => NAD + 1-Naphthalenemethanol  (cytosol)
2. alcohol:NAD+ oxidoreductase (rxn04736), EC 1.1.1.1
   NADH + H+ + 2-Naphthaldehyde => NAD + (2-Naphthyl)methanol  (cytosol)

Caprolactam degradation
1. dicarboxylate acyl-coa dehydrogenase (c6:0) (rxn04752), EC 1.3.99.-
   FADH2 + 5-Carboxy-2-pentenoyl-CoA => FAD + Adipyl-CoA  (cytosol)

colanic acid building blocks biosynthesis
1. rxn04865, EC 1.1.1.271
   GDP-4-dehydro-D-rhamnose <=> GDP-4-keto-6-L-deoxygalactose  (cytosol)

adenosylcobalamin biosynthesis II (aerobic)
1. S-adenosyl-L-methionine:precorrin-1 C-methyltransferase (rxn05006), EC 2.1.1.107
   S-Adenosyl-homocysteine + H+ + Precorrin 2 => S-Adenosyl-L-methionine + Precorrin 1  (cytosol)
2. S-adenosyl-L-methionine:uroporphyrinogen-III C-methyltransferase (rxn05005), EC 2.1.1.107
   S-Adenosyl-homocysteine + H+ + Precorrin 1 => S-Adenosyl-L-methionine + UroporphyrinogenIII  (cytosol)

2'-deoxymugineic acid phytosiderophore biosynthesis
1. nicotianamine:2-oxoglutarate aminotransferase (rxn05037), EC 2.6.1.80
   2-Oxoglutarate + Nicotianamine <=> L-Glutamate + 3''-Deamino-3''-oxonicotianamine  (cytosol)

oxalate degradation II
1. formyl-CoA:oxalate CoA-transferase (rxn05044), EC 2.8.3.16
   Oxalate + Formyl-CoA <=> Formate + Oxalyl-CoA  (cytosol)

long-chain fatty acid activation
1. fatty-acid--CoA ligase (tetradecanoate) (rxn05736), EC 6.2.1.3
   ATP + CoA + H+ + Myristic acid => PPi + AMP + Myristoyl-CoA  (cytosol)

N-Glycan biosynthesis
1. GDPmannose:dolichyl-phosphate O-beta-D-mannosyltransferase (rxn05918), EC 2.4.1.83
   GDP-mannose + Dolichyl phosphate <=> GDP + Dolichyl phosphate D-mannose  (cytosol)

S-adenosyl-L-methionine cycle I
1. S-(5-deoxy-D-ribos-5-yl)-L-homocysteine homocysteine-lyase (rxn05958), EC 4.4.1.21
   S-Ribosylhomocysteine => Homocysteine + 4-5-dihydroxy-2-3-pentanedione  (cytosol)

Glycosphingolipid biosynthesis - ganglio series
1. D-Galactosyl-N-acetyl-D-galactosaminyl-(N-acetylneuraminyl)-D- (rxn11612), EC 3.2.1.23
   H2O + GM1 => Galactose + GM2  (cytosol)
2. N-Acetyl-D-galactosaminyl-(N-acetylneuraminyl)-D-galactosyl-D- (rxn06737), EC 3.2.1.52
   H2O + GM2 => N-Acetyl-D-chondrosamine + GM3  (cytosol)

Penicillin and cephalosporin biosynthesis
1. Penicillin hydrolase (rxn07099), EC 3.5.2.6
   H2O + Penam => H+ + Penicilloic acid  (cytosol)

UREA CYCLE
1. rxn07456, EC 6.3.5.5
   2 ATP + NH3 + H2CO3 => 2 ADP + Phosphate + H+ + Carbamoylphosphate  (cytosol)

vancomycin resistance I
1. D-Ala-D-Ala dipeptidase (rxn07466), EC 3.4.13.22, 3.4.17.14
   H2O + Ala-Ala <=> 2 D-Alanine  (cytosol)

Biosynthesis of unsaturated fatty acids
1. rxn07573, EC 1.1.1.-
   NADPH + H+ + 3-Oxostearoyl-CoA => NADP + 3-Hydroxystearoyl-CoA  (cytosol)

Fluorobenzoate degradation
1. 4-fluoromuconolactone lyase (decyclizing) (rxn07904), EC 5.5.1.1
   H+ + 3-Fluoro-cis,cis-muconate <=> 4-Fluoromuconolactone  (cytosol)

superpathway of cytosolic glycolysis (plants), pyruvate dehydrogenase and TCA cycle
1. 2-Oxogluterate dehydrogenase (rxn08094), EC 1.2.4.2, 1.8.1.4, 2.3.1.61
   NAD + CoA + 2-Oxoglutarate => NADH + CO2 + Succinyl-CoA  (cytosol)

superpathway of fatty acid biosynthesis II (plant)
1. enoyl-[acyl-carrier-protein] reductase (NADH) (n-C16:0) (rxn08392), EC 1.3.1.9
   NADH + H+ + (2E)-Hexadecenoyl-[acp] => NAD + Palmitoyl-ACP  (cytosol)
2. fatty-acyl-ACP hydrolase (rxn08436), EC 3.1.2.14
   H2O + Palmitoyl-ACP => H+ + Palmitate + ACP  (cytosol)

palmitate biosynthesis I (animals and fungi)
1. enoyl-[acyl-carrier-protein] reductase (NADPH) (n-C16:0) (rxn08393), EC 1.3.1.10
   NADPH + H+ + (2E)-Hexadecenoyl-[acp] => NADP + Palmitoyl-ACP  (cytosol)

superpathway of branched chain amino acid biosynthesis
1. ketol-acid reductoisomerase (2-Acetolactate) (rxn08764), EC 1.1.1.86
   NADPH + H+ + 2-Aceto-2-hydroxybutanoate => NADP + 2,3-Dihydroxy-3-methylvalerate  (cytosol)

Flavone and flavonol biosynthesis
1. beta-D-glucuronoside glucuronosohydrolase (rxn11513), EC 3.2.1.31
   H2O + Luteolin 7-O-[beta-D-glucuronosyl-(1->2)-beta-D-glucuronide]-4'-O-beta-D- glucuronide => Glucuronate + Luteolin 7-O-beta-D-diglucuronide  (cytosol)

Retinol metabolism
1. retinol: NADP+ oxidoreductase (rxn11890), EC 1.1.1.-, 1.1.1.300
   NADPH + H+ + Retinal => NADP + Retinol  (cytosol)
2. rxn11894, EC 1.1.1.-
   NADP + 9-cis-Retinol <=> NADPH + H+ + 9-cis-Retinal  (cytosol)

sulfide oxidation III (persulfide dioxygenase)
1. S-sulfanylglutathione:oxygen oxidoreductase (rxn14050), EC 1.13.11.18
   H2O + O2 + S-Sulfanylglutathione => GSH + Sulfite  (cytosol)

Chloroalkane and chloroalkene degradation
1. trans-3-Chloro-2-propene-1-ol:NAD+ oxidoreductase (rxn14054), EC 1.1.1.1
   NAD + trans-3-Chloro-2-propene-1-ol <=> NADH + H+ + 3-Chloroallyl aldehyde  (cytosol)
2. cis-3-Chloro-2-propene-1-ol:NAD+ oxidoreductase (rxn14089), EC 1.1.1.1
   NAD + cis-3-Chloro-2-propene-1-ol <=> NADH + H+ + cis-3-Chloroallyl aldehyde  (cytosol)

ketogluconate metabolism
1. 2-dehydro-L-idonate:NADP+ 5-oxidoreductase (rxn14063), EC 1.1.1.274
   NADP + L-Sorbosonate <=> NADPH + H+ + 2,5-diketo-D-gluconate  (cytosol)

ATP biosynthesis
1. ATP synthase (four protons for one ATP) (periplasm) (rxn08173), EC 3.6.3.14, 7.1.2.2
   ADP [cytosol] + Phosphate [cytosol] + 4 H+ [extracellularC] => H2O [cytosol] + ATP [cytosol] + 3 H+ [cytosol]

L-leucine degradation I
1. 4-Methyl-2-oxopentanoate:NAD+ oxidoreductase (rxn01207_1), EC 1.2.1.25
   ADP + Phosphate + Isovaleryl-CoA => ATP + CoA + Isovaleric acid  (cytosol)